L-kynurenine degradation in Gelidibacter salicanalis

Class: Amino-acid degradation. Proteins placed by automatic annotation (unreviewed entries).

Sub-pathway: L-alanine and anthranilate from L-kynurenine
Step 1 of 1: kynureninase (EC 3.7.1.3). Genes: kynU (ES711_05365, A0A5C7ANV3)
  L-kynurenine + H2O = anthranilate + L-alanine + H(+) [RHEA:16813]
  3-hydroxy-L-kynurenine + H2O = 3-hydroxyanthranilate + L-alanine + H(+) [RHEA:25143]
